MapMan bin: RNA biosynthesis > RNA polymerase II-dependent transcription > transcription co-activation > TFIId complex > component TAF7
Species: Anthoceros agrestis
Database: MapMan bin assignment (PLAZA 5.0)
Identifier: 15.3.4.2.5
Parent bin: RNA biosynthesis > RNA polymerase II-dependent transcription > transcription co-activation > TFIId complex

Genes assigned to this bin (2):
- AagrBONN_evm.TU.Sc2ySwM_344.2640
- AagrBONN_evm.TU.Sc2ySwM_362.2805
